Organism: Homo sapiens

Predicted complexes listed under this subunit:
1. GPN1, [this subunit] [hu.MAP3]

Subunit: POLR3B